# immunodeficiency 88

Organism: Mus musculus
Source: Rat Genome Database disease ontology annotations
Evidence codes: ISO sequence orthology

A primary immunodeficiency disease that is characterized by the development of disseminated mycobacterial disease following vaccination with BCG and that has material basis in homozygous mutation in the TBX21 gene on chromosome 17q21.

Genes annotated directly (1):
- Tbx21 (T-box 21): susceptibility, ISO from OMIM

Identifier: DOID:0061058
Synonyms: IMD88; immunodeficiency 88, mycobacteriosis, autosomal recessive
Parent terms: is a autosomal recessive disease; is a primary immunodeficiency disease; is a Mycobacterium Infections
